L-lysine degradation via saccharopine pathway in Amborella trichopoda

Class: Amino-acid degradation. Proteins placed by automatic annotation (unreviewed entries).

Sub-pathway: glutaryl-CoA from L-lysine
Step 6 of 6: dihydrolipoyllysine-residue succinyltransferase (EC 2.3.1.61). Genes: AMTR_s00165p00011470 (W1PV66)
  N(6)-[(R)-dihydrolipoyl]-L-lysyl-[protein] + succinyl-CoA = N(6)-[(R)-S(8)-succinyldihydrolipoyl]-L-lysyl-[protein] + CoA [RHEA:15213]

Not placed at a step:
Other members. Genes: AMTR_s00129p00051020 (W1NJP1)
